# Pseudogemmatithrix spongiicola 318

Carbohydrate-active enzymes of this genome, by CAZy family (locus or protein name [GenBank protein]).
Taxonomy ID: 3062599
Lineage: cellular organisms; Bacteria; Pseudomonadati; FCB group; Gemmatimonadota; Gemmatimonadia; Gemmatimonadales; Gemmatimonadaceae; Pseudogemmatithrix
Glycoside Hydrolases (GH) in 6 proteins; GlycosylTransferases (GT) in 32 proteins; Carbohydrate Esterases (CE) in 2 proteins; Carbohydrate-Binding Modules (CBM) in 3 proteins

GH3 (2): Strain318_000780 [WKW14435.1]; Strain318_001869 [WKW15481.1]
GH20 (1): Strain318_000163 [WKW13839.1]
GH23+CBM50+CBM50 (1): Strain318_002041 [WKW15641.1]
GH109 (1): Strain318_002308 [WKW15901.1]
GH171 (1): Strain318_001868 [WKW15480.1]
GT2 (12): Strain318_001455 [WKW15083.1]; Strain318_000874 [WKW14529.1]; Strain318_000537 [WKW14206.1]; Strain318_001461 [WKW15089.1]; Strain318_001224 [WKW14863.1]; Strain318_002359 [WKW15952.1]; Strain318_001741 [WKW15356.1]; Strain318_002781 [WKW16367.1]; Strain318_001764 (fragment) [WKW15379.1]; Strain318_002548 [WKW16138.1]; Strain318_001817 [WKW15432.1]; Strain318_001770 [WKW15385.1]
GT4 (7): Strain318_001320 [WKW14957.1]; Strain318_001360 (BshA) [WKW14995.1]; Strain318_001460 [WKW15088.1]; Strain318_002004 [WKW15605.1]; Strain318_002043 [WKW15643.1]; Strain318_001719 [WKW15336.1]; Strain318_001768 [WKW15383.1]
GT9 (3): Strain318_002101 [WKW15699.1]; Strain318_002102 [WKW15700.1]; Strain318_001731 [WKW15348.1]
GT19 (1): Strain318_001426 (LpxB) [WKW15055.1]
GT28 (1): Strain318_001276 [WKW14913.1]
GT30 (1): Strain318_000503 [WKW14172.1]
GT51 (3): Strain318_000439 [WKW14114.1]; Strain318_000693 (MtgA) [WKW14352.1]; Strain318_002650 [WKW16239.1]
GT105 (1): Strain318_002358 [WKW15951.1]
GT119 (2): Strain318_001275 [WKW14912.1]; Strain318_001636 (RodA) [WKW15259.1]
GTnc (1): Strain318_001775 [WKW15390.1]
CE11 (1): Strain318_001423 [WKW15052.1]
CE14 (1): Strain318_000923 (Bshb1) [WKW14576.1]
CBM48 (1): Strain318_000368 [WKW14043.1]
CBM50 (1): Strain318_001815 [WKW15430.1]